Prupe.3G179800 targets
Prunus persica, PlantRegMap

Method: promoter motif matches that lie in conserved elements or pass the FunTFBS conservation filter

Targets with a functional binding site (FunTFBS) (37):
Prupe.1G114800, Prupe.2G040100, Prupe.2G058100, Prupe.2G178800, Prupe.3G014900, Prupe.3G022700, Prupe.3G069700, Prupe.3G103500, Prupe.3G117700, Prupe.3G191900, Prupe.3G192900, Prupe.3G297900, Prupe.3G310500, Prupe.4G044500, Prupe.4G048800, Prupe.4G122200, Prupe.5G164100, Prupe.5G174500, Prupe.5G181800, Prupe.5G198800, Prupe.5G201500, Prupe.6G061200, Prupe.6G074300, Prupe.6G078500, Prupe.6G126400,
Prupe.6G223600, Prupe.6G244000, Prupe.6G244100, Prupe.6G244200, Prupe.6G254000, Prupe.6G257000, Prupe.6G264600, Prupe.7G038200, Prupe.7G075600, Prupe.7G211900, Prupe.7G253400, Prupe.8G039300

Targets with a motif in a conserved element (217):
Prupe.1G003000 Prupe.1G030000 Prupe.1G089600 Prupe.1G110100 Prupe.1G117200 Prupe.1G145700 Prupe.1G155600 Prupe.1G173100 Prupe.1G211500 Prupe.1G213200 Prupe.1G223600 Prupe.1G237600 Prupe.1G246100 Prupe.1G248500 Prupe.1G258800 Prupe.1G272600 Prupe.1G276900 Prupe.1G281700 Prupe.1G294400 Prupe.1G301800 Prupe.1G304700 Prupe.1G315600 Prupe.1G320800 Prupe.1G321900 Prupe.1G368300
Prupe.1G373300 Prupe.1G411600 Prupe.1G424500 Prupe.1G432600 Prupe.1G443900 Prupe.1G473000 Prupe.1G479100 Prupe.1G479200 Prupe.1G491700 Prupe.1G495400 Prupe.1G515000 Prupe.1G523500 Prupe.1G532400 Prupe.1G573600 Prupe.2G013500 Prupe.2G030700 Prupe.2G039000 Prupe.2G111600 Prupe.2G131900 Prupe.2G135000 Prupe.2G155000 Prupe.2G171700 Prupe.2G190700 Prupe.2G196500 Prupe.2G220600
Prupe.2G227200 Prupe.2G237100 Prupe.2G238800 Prupe.2G240300 Prupe.2G257500 Prupe.2G257600 Prupe.2G267200 Prupe.2G287500 Prupe.2G297900 Prupe.2G311700 Prupe.3G024800 Prupe.3G030800 Prupe.3G031800 Prupe.3G035600 Prupe.3G036000 Prupe.3G053900 Prupe.3G057200 Prupe.3G067400 Prupe.3G090800 Prupe.3G114900 Prupe.3G140900 Prupe.3G157200 Prupe.3G179400 Prupe.3G185800 Prupe.3G187600
Prupe.3G200500 Prupe.3G201000 Prupe.3G226700 Prupe.3G226900 Prupe.3G235100 Prupe.3G247400 Prupe.3G251900 Prupe.3G252600 Prupe.3G255700 Prupe.3G256400 Prupe.3G261800 Prupe.3G282700 Prupe.3G287600 Prupe.3G311400 Prupe.4G002400 Prupe.4G003900 Prupe.4G006700 Prupe.4G017800 Prupe.4G021400 Prupe.4G029900 Prupe.4G036400 Prupe.4G036800 Prupe.4G042500 Prupe.4G047100 Prupe.4G051200
Prupe.4G063200 Prupe.4G082000 Prupe.4G090200 Prupe.4G100200 Prupe.4G101200 Prupe.4G114900 Prupe.4G121100 Prupe.4G126100 Prupe.4G136700 Prupe.4G143700 Prupe.4G149300 Prupe.4G171200 Prupe.4G174000 Prupe.4G179800 Prupe.4G217900 Prupe.4G249500 Prupe.4G279600 Prupe.5G029900 Prupe.5G031800 Prupe.5G060000 Prupe.5G073900 Prupe.5G081600 Prupe.5G103800 Prupe.5G114100 Prupe.5G117500
Prupe.5G128100 Prupe.5G135300 Prupe.5G139100 Prupe.5G148300 Prupe.5G150800 Prupe.5G160100 Prupe.5G170200 Prupe.5G182200 Prupe.5G189300 Prupe.5G203000 Prupe.5G206400 Prupe.5G221100 Prupe.5G221200 Prupe.5G222200 Prupe.5G223100 Prupe.5G232800 Prupe.6G013900 Prupe.6G039100 Prupe.6G049300 Prupe.6G049800 Prupe.6G050500 Prupe.6G052400 Prupe.6G052600 Prupe.6G058700 Prupe.6G070500
Prupe.6G070800 Prupe.6G070900 Prupe.6G078900 Prupe.6G083200 Prupe.6G085200 Prupe.6G114200 Prupe.6G135500 Prupe.6G146000 Prupe.6G148500 Prupe.6G152200 Prupe.6G163700 Prupe.6G175300 Prupe.6G182400 Prupe.6G226100 Prupe.6G235800 Prupe.6G248100 Prupe.6G248700 Prupe.6G249500 Prupe.6G255100 Prupe.6G260800 Prupe.6G270200 Prupe.6G300000 Prupe.6G302100 Prupe.6G304900 Prupe.6G332800
Prupe.6G339800 Prupe.6G356600 Prupe.6G358500 Prupe.6G365700 Prupe.7G022500 Prupe.7G061100 Prupe.7G094500 Prupe.7G102300 Prupe.7G114800 Prupe.7G115400 Prupe.7G123100 Prupe.7G135000 Prupe.7G205600 Prupe.7G206000 Prupe.7G215600 Prupe.7G234800 Prupe.7G256600 Prupe.8G002200 Prupe.8G006100 Prupe.8G006300 Prupe.8G022200 Prupe.8G040300 Prupe.8G061100 Prupe.8G062200 Prupe.8G091900
Prupe.8G095700 Prupe.8G142700 Prupe.8G144800 Prupe.8G165600 Prupe.8G169200 Prupe.8G180100 Prupe.8G191200 Prupe.8G203600 Prupe.8G206800 Prupe.8G216500 Prupe.8G216800 Prupe.8G218100 Prupe.8G219000 Prupe.8G224600 Prupe.8G234500 Prupe.8G235700 Prupe.I005700
